PI3K Cascade

Organism: Plasmodium falciparum
Source: Reactome R-PFA-109704

Inferred computationally, by protein orthology, from the curated human pathway; names of forms and residue numbers follow that pathway's proteins.

Parent pathway: IRS-mediated signalling
Child pathways:
- Activation of PKB
- PKB-mediated events

References, PMID: 15209377

Genes (sub-pathways included) (5): PDEalpha, PDEbeta, PDEdelta, PDEgamma, PF3D7_1121900